Organism: Spirodela polyrhiza
Source: MapMan bin assignment (PLAZA 5.0)

Genes assigned to this bin (1):
- Spipo30G0008000

MapMan bin: Coenzyme metabolism > iron-sulfur cluster assembly machinery > cytosolic CIA system > transfer phase > assembly factor (NAR1)
Identifier: 7.11.3.2.4
Parent bin: Coenzyme metabolism > iron-sulfur cluster assembly machinery > cytosolic CIA system > transfer phase
